L-leucine degradation in Paracoccidioides brasiliensis

Class: Amino-acid degradation. Proteins placed by automatic annotation (unreviewed entries).

Sub-pathway: (S)-3-hydroxy-3-methylglutaryl-CoA from 3-isovaleryl-CoA
Step 2 of 3: methylcrotonoyl-CoA carboxylase (EC 6.4.1.4). Genes: PADG_07370 (C1GJD4)
  3-methylbut-2-enoyl-CoA + hydrogencarbonate + ATP = 3-methyl-(2E)-glutaconyl-CoA + ADP + phosphate + H(+) [RHEA:13589]

Not placed at a step:
Member: propionyl-CoA carboxylase (EC 6.4.1.3). Genes: PADG_06922 (C1GI36)
  butanoyl-CoA + hydrogencarbonate + ATP = (2S)-ethylmalonyl-CoA + ADP + phosphate + H(+) [RHEA:59520]
  propanoyl-CoA + hydrogencarbonate + ATP = (S)-methylmalonyl-CoA + ADP + phosphate + H(+) [RHEA:23720]
